Arginine biosynthesis in Gallibacterium anatis UMN179

Genome GCF_000209675.1 (Gammaproteobacteria); 11 of 12 orthologous groups present.

- ArgA, N-acetylglutamate synthase (COG1246; EC 2.3.1.1): UMN179_RS02705 (WP_193359444.1, 441 aa), UMN179_RS05520 (WP_013745903.1, 149 aa)
- ArgB, N-acetylglutamate kinase (COG0548; EC 2.7.2.8): UMN179_RS02705 (WP_193359444.1, 441 aa), UMN179_RS06320 (WP_013746048.1, 257 aa)
- ArgC, N-acetyl-gamma-glutamylphosphate reductase (COG0002; EC 1.2.1.38): UMN179_RS06325 (WP_013746049.1, 335 aa)
- ArgD, Acetylornithine aminotransferase (COG0160; EC 2.6.1.11): UMN179_RS05880 (WP_013745966.1, 421 aa), UMN179_RS08865 (WP_013746542.1, 455 aa), UMN179_RS09905 (WP_013746737.1, 423 aa)
- ArgD, Acetylornithine aminotransferase (COG4992; EC 2.6.1.11;EC 2.6.1.17): UMN179_RS01920 (WP_013745213.1, 402 aa)
- ArgE, Acetylornithine deacetylase (COG0624; EC 3.5.1.16): UMN179_RS03610 (WP_013745533.1, 377 aa), UMN179_RS06330 (WP_013746050.1, 382 aa)
- CarA, Carbamoylphosphate synthase small subunit (COG0505; EC 6.3.5.5): UMN179_RS04415 (WP_013745690.1, 385 aa)
- CarB, Carbamoylphosphate synthase large subunit (COG0458; EC 6.3.5.5): UMN179_RS04420 (WP_013745691.1, 1062 aa)
- ArgF, Ornithine carbamoyltransferase (COG0078; EC 2.1.3.3): UMN179_RS05160 (WP_013745834.1, 333 aa)
- ArgG, Argininosuccinate synthase (COG0137; EC 6.3.4.5): UMN179_RS03530 (WP_013745517.1, 443 aa)
- ArgH, Argininosuccinate lyase (COG0165; EC 4.3.2.1): UMN179_RS06315 (WP_013746047.1, 457 aa)
Not found in this genome: ArgJ (COG1364)
